A KEGG organism pathway
Organism: Lacipirellula parvula (Prokaryotes > Bacteria > Planctomycetota > Lacipirellula)
Genes are placed on KEGG's reference pathway by orthology. The organism may not use every step.

## Reaction sequence 1
1) L-Glutamate => L-Glutamyl-tRNA(Glu). tRNA(Glu) + L-Glutamate + ATP <=> L-Glutamyl-tRNA(Glu) + Diphosphate + AMP (R05578, EC 6.1.1.17). Catalysed by glutamyl-tRNA synthetase: PLANPX_3396, PLANPX_6198.
2) L-Glutamyl-tRNA(Glu) => (S)-4-Amino-5-oxopentanoate. L-Glutamyl-tRNA(Glu) + NADPH + H+ <=> (S)-4-Amino-5-oxopentanoate + tRNA(Glu) + NADP+ (R04109, EC 1.2.1.70). Catalysed by glutamyl-tRNA reductase: PLANPX_6132.
3) (S)-4-Amino-5-oxopentanoate => 5-Aminolevulinate. 5-Aminolevulinate <=> (S)-4-Amino-5-oxopentanoate (R02272, EC 5.4.3.8). Catalysed by glutamate-1-semialdehyde 2,1-aminomutase: PLANPX_2378, PLANPX_2463, PLANPX_2545, PLANPX_3227.
4) 5-Aminolevulinate => Porphobilinogen. 2 5-Aminolevulinate <=> Porphobilinogen + 2 H2O (R00036, EC 4.2.1.24). Catalysed by porphobilinogen synthase: PLANPX_2170.
5) Porphobilinogen => Hydroxymethylbilane. 4 Porphobilinogen + H2O <=> Hydroxymethylbilane + 4 Ammonia (R00084, EC 2.5.1.61). Catalysed by hydroxymethylbilane synthase: PLANPX_1502.
6) Hydroxymethylbilane => Uroporphyrinogen III. Hydroxymethylbilane <=> Uroporphyrinogen III + H2O (R03165, EC 4.2.1.75). Catalysed by uroporphyrinogen III methyltransferase / synthase: PLANPX_3694.
7) Uroporphyrinogen III => Coproporphyrinogen III. Uroporphyrinogen III <=> Coproporphyrinogen III + 4 CO2 (R03197, EC 4.1.1.37). Catalysed by uroporphyrinogen decarboxylase: PLANPX_5935.
8) Coproporphyrinogen III => Protoporphyrinogen IX. Coproporphyrinogen III + 2 S-Adenosyl-L-methionine <=> Protoporphyrinogen IX + 2 CO2 + 2 L-Methionine + 2 5'-Deoxyadenosine (R06895, EC 1.3.98.3). Catalysed by oxygen-independent coproporphyrinogen III oxidase: PLANPX_3957.
9) Protoporphyrinogen IX => Protoporphyrin. Protoporphyrinogen IX + 3 Oxygen <=> Protoporphyrin + 3 Hydrogen peroxide (R03222, EC 1.3.3.4). Catalysed by protoporphyrinogen/coproporphyrinogen III oxidase: PLANPX_0887.
10) Protoporphyrin => Heme. Protoporphyrin + Fe2+ <=> Heme + 2 H+ (R00310, EC 4.98.1.1). Catalysed by protoporphyrin/coproporphyrin ferrochelatase: PLANPX_2232.

## Reaction sequence 2
1) L-Glutamyl-tRNA(Glu) => (S)-4-Amino-5-oxopentanoate. Reaction R04109 (PLANPX_6132), as in step 2 of reaction sequence 1.
2) (S)-4-Amino-5-oxopentanoate => 5-Aminolevulinate. Reaction R02272 (PLANPX_2378, PLANPX_2463, PLANPX_2545, PLANPX_3227), as in step 3 of reaction sequence 1.
3) 5-Aminolevulinate => Porphobilinogen. Reaction R00036 (PLANPX_2170), as in step 4 of reaction sequence 1.
4) Porphobilinogen => Hydroxymethylbilane. Reaction R00084 (PLANPX_1502), as in step 5 of reaction sequence 1.
5) Hydroxymethylbilane => Uroporphyrinogen III. Reaction R03165 (PLANPX_3694), as in step 6 of reaction sequence 1.
6) Uroporphyrinogen III => Coproporphyrinogen III. Reaction R03197 (PLANPX_5935), as in step 7 of reaction sequence 1.
7) Coproporphyrinogen III => Coproporphyrin III. Coproporphyrinogen III + 3 Oxygen <=> Coproporphyrin III + 3 Hydrogen peroxide (R04178, EC 1.3.3.15). Catalysed by protoporphyrinogen/coproporphyrinogen III oxidase: PLANPX_0887.
8) Coproporphyrin III => Fe-coproporphyrin III. Fe-coproporphyrin III + 2 H+ <=> Coproporphyrin III + Fe2+ (R11329, EC 4.99.1.9). Catalysed by protoporphyrin/coproporphyrin ferrochelatase: PLANPX_2232.
9) Fe-coproporphyrin III => Heme. Fe-coproporphyrin III + 2 Hydrogen peroxide <=> Heme + 2 CO2 + 4 H2O (R11522, EC 1.3.98.5). Catalysed by hydrogen peroxide-dependent heme synthase: PLANPX_1976.

## Reaction sequence 3 (genes listed for only part of it)
1) L-Glutamyl-tRNA(Glu) => (S)-4-Amino-5-oxopentanoate. Reaction R04109 (PLANPX_6132), as in step 2 of reaction sequence 1.
2) (S)-4-Amino-5-oxopentanoate => 5-Aminolevulinate. Reaction R02272 (PLANPX_2378, PLANPX_2463, PLANPX_2545, PLANPX_3227), as in step 3 of reaction sequence 1.
3) 5-Aminolevulinate => Porphobilinogen. Reaction R00036 (PLANPX_2170), as in step 4 of reaction sequence 1.
4) Porphobilinogen => Hydroxymethylbilane. Reaction R00084 (PLANPX_1502), as in step 5 of reaction sequence 1.
5) Hydroxymethylbilane => Uroporphyrinogen III. Reaction R03165 (PLANPX_3694), as in step 6 of reaction sequence 1.
6) Uroporphyrinogen III => Precorrin 2. 2 S-Adenosyl-L-methionine + Uroporphyrinogen III <=> 2 S-Adenosyl-L-homocysteine + Precorrin 2 (R03194, EC 2.1.1.107). Catalysed by uroporphyrinogen III methyltransferase / synthase: PLANPX_3694.
7) Precorrin 2 => Sirohydrochlorin. Reaction R03947. No gene is listed for this step.
8) Sirohydrochlorin => Siroheme. Siroheme + 2 H+ <=> Fe2+ + Sirohydrochlorin (R02864, EC 4.99.1.4). Catalysed by sirohydrochlorin ferrochelatase: PLANPX_2743.

## Further reactions
* Cobalt-dihydro-precorrin 6 => Cobalt-precorrin 7. Cobalt-dihydro-precorrin 6 + S-Adenosyl-L-methionine <=> Cobalt-precorrin 7 + S-Adenosyl-L-homocysteine + CO2 (R07774, EC 2.1.1.196). Catalysed by precorrin-6B C5,15-methyltransferase / cobalt-precorrin-6B C5,C15-methyltransferase: PLANPX_2500.
* Cobalt-precorrin 7 => Cobalt-precorrin 8. Cobalt-precorrin 7 + S-Adenosyl-L-methionine <=> Cobalt-precorrin 8 + S-Adenosyl-L-homocysteine (R07775, EC 2.1.1.289). Catalysed by precorrin-6B C5,15-methyltransferase / cobalt-precorrin-6B C5,C15-methyltransferase: PLANPX_2500.
* Precorrin 6Y => Precorrin 8X. 2 S-Adenosyl-L-methionine + Precorrin 6Y <=> 2 S-Adenosyl-L-homocysteine + Precorrin 8X + CO2 (R05149, EC 2.1.1.132). Catalysed by precorrin-6B C5,15-methyltransferase / cobalt-precorrin-6B C5,C15-methyltransferase: PLANPX_2500.
* Cob(II)yrinate a,c diamide => Adenosyl cobyrinate a,c diamide. 2 ATP + 2 Cob(II)yrinate a,c diamide + [Reduced NADPH---hemoprotein reductase] <=> 2 Triphosphate + 2 Adenosyl cobyrinate a,c diamide + [Oxidized NADPH---hemoprotein reductase] (R12184, EC 2.5.1.17). Catalysed by cob(I)alamin adenosyltransferase: PLANPX_0365.
* Cob(I)yrinate a,c diamide => Adenosyl cobyrinate a,c diamide. Cob(I)yrinate a,c diamide + ATP <=> Adenosyl cobyrinate a,c diamide + Triphosphate (R05220, EC 2.5.1.17). Catalysed by cob(I)alamin adenosyltransferase: PLANPX_0365.
* Uroporphyrinogen I => Coproporphyrinogen I. Uroporphyrinogen I <=> Coproporphyrinogen I + 4 CO2 (R04972, EC 4.1.1.37). Catalysed by uroporphyrinogen decarboxylase: PLANPX_5935.
* Protoporphyrin => Magnesium protoporphyrin. ATP + Protoporphyrin + Magnesium cation + H2O <=> ADP + Orthophosphate + Magnesium protoporphyrin + 2 H+ (R03877, EC 6.6.1.1). Catalysed by magnesium chelatase subunit I: PLANPX_5544.
* Fe2+ => Fe3+. Oxygen + 4 Fe2+ + 4 H+ <=> 4 Fe3+ + 2 H2O (R00078, EC 1.16.3.1). Catalysed by bacterioferritin: PLANPX_3865.
* Heme => Heme O. Heme + H2O + trans,trans-Farnesyl diphosphate <=> Heme O + Diphosphate (R07411, EC 2.5.1.141). Catalysed by heme o synthase: PLANPX_4636.
* Cob(I)alamin => Cobamide coenzyme. ATP + Cob(I)alamin <=> Triphosphate + Cobamide coenzyme (R01492, EC 2.5.1.17). Catalysed by cob(I)alamin adenosyltransferase: PLANPX_0365.
* Cobinamide => Adenosyl cobinamide. ATP + Cobinamide <=> Triphosphate + Adenosyl cobinamide (R07268, EC 2.5.1.17). Catalysed by cob(I)alamin adenosyltransferase: PLANPX_0365.

## Other genes on the map
* PLANPX_4637: heme

The pathway described above: Porphyrin metabolism - Lacipirellula parvula
KEGG pathway lpav00860
Class: Metabolism > Metabolism of cofactors and vitamins

Porphyrins are a group of chemical compounds with the backbone ring structure consisting of four linked pyrrole units. Metal complexes of porphyrins, as well as those of corrinoids with the one-carbon shorter ring structure, play important biological roles. They include iron-containing heme, magnesium-containing chlorophyll, nickel-containing coenzyme F430 and cobalt-containing cobamide (such as vitamin B12 coenzyme) as shown in this map.

## Modules complete in this genome
* Heme biosynthesis, plants and bacteria, glutamate => heme (M00121)
* Heme biosynthesis, bacteria, glutamyl-tRNA => coproporphyrin III => heme (M00926)
